# Bacterial chemotaxis - Serratia quinivorans
KEGG pathway squ02030
Organism: Serratia quinivorans (Prokaryotes > Bacteria > Enterobacteria > Serratia)
Projected from a reference pathway through KEGG orthologs, so not all of it need apply to this organism.
Only part of this genome's gene assignments is listed here.
Class: Cellular Processes > Cell motility

Interactions and regulation (reference wiring, genes placed by orthology)
* cheA activates cheY and E4343_01120 [cheB] by phosphorylation.
* E4343_01120 [cheB] activates and inhibits E4343_01105 [tsr]/E4343_15865 [tar]/E4343_01110 [tap] by demethylation.
* E4343_01105 [tsr]/E4343_15865 [tar]/E4343_01110 [tap] activates the complex of cheW + cheA.
* cheY acts indirectly on the complex of fliN + fliM + fliG.
* The complex of fliN + fliM + fliG acts indirectly on the complex of motA + motB.
* cheR activates and inhibits E4343_01105 [tsr]/E4343_15865 [tar]/E4343_01110 [tap] by methylation.
* cheZ inhibits cheY by dephosphorylation.
* fliN inhibits cheY by dephosphorylation.
* Maltose activates malE.
* malE activates E4343_15865 [tar].
* E4343_15865 [tar] activates the complex of cheW + cheA.
* D-Ribose activates rbsB.
* D-Galactose activates mglB.
* Dipeptide activates E4343_11600 [dppA]/E4343_15600 [dppA].
* E4343_11600 [dppA]/E4343_15600 [dppA] activates E4343_01110 [tap].
* E4343_01110 [tap] activates the complex of cheW + cheA.
* Serine activates E4343_01105 [tsr].
* E4343_01105 [tsr] activates the complex of cheW + cheA.
* L-Aspartate activates E4343_15865 [tar].

Genes
* cheR (E4343_01115): protein-glutamate O-methyltransferase CheR [K00575; EC 2.1.1.80]
* fliG (E4343_01280): flagellar motor switch protein FliG [K02410]
* fliM (E4343_01250): flagellar motor switch protein FliM [K02416]
* fliN (E4343_01245): flagellar motor switch protein FliN [K02417]
* motA (E4343_01085): chemotaxis protein MotA [K02556]
* motB (E4343_01090): chemotaxis protein MotB [K02557]
* cheA (E4343_01095): chemotaxis protein CheA [K03407; EC 2.7.13.3]
* cheW (E4343_01100): purine-binding chemotaxis protein CheW [K03408]
* E4343_01120: chemotaxis response regulator protein-glutamate methylesterase [K03412; EC 3.1.1.61, 3.5.1.44]
* cheY (E4343_01125): two-component system, chemotaxis family, chemotaxis protein CheY [K03413]
* cheZ (E4343_01130): chemotaxis protein CheZ [K03414]
* E4343_01105: HAMP domain-containing protein [K05874]
* E4343_15865: HAMP domain-containing protein [K05875]
* E4343_01110: HAMP domain-containing protein [K05877]
* malE (E4343_18425): maltose/maltodextrin transport system substrate-binding protein [K10108]
* rbsB (E4343_16330): ribose ABC transporter substrate-binding protein RbsB [K10439]
* mglB (E4343_08325): methyl-galactoside transport system substrate-binding protein [K10540]
* E4343_11600: ABC transporter substrate-binding protein [K12368]
* E4343_15600: ABC transporter substrate-binding protein [K12368]
